Organism: Rattus norvegicus (translated from human by orthology)

Regulation collected from pathway and interaction resources:
- A0A1W2Q6B2 acts on [this gene product] [SPIKE; PMID 18073311]
- A6JTC6 acts on [this gene product] [SPIKE; PMID 10598593]
- Signalling regulators without a cited paper, each activates [this gene product]: Prkca, Prkcb, Prkcg [KEGG-MEDICUS]; Trh [Wang]
- Pou1f1 (Pituitary-specific positive transcription factor 1) induces transcription of [this gene product] [ExTRI, NTNU.Curated, Pavlidis2021, SIGNOR, TRRUST, DoRothEA confidence D; PMID 10652292, 10931853, 12385825, 12655183, 16396960, 16901973, 17244762, 18594277, 18653712, 19103719, 19556346, 19887646, 21533184, 22634956, 7529501, 7876215, 8036746, 8226861, 8276142, 8407911, 8550592, 8879985, 8910541, 9167960, 9207961, 9305891, 9973253]
- Gata2 (Endothelial transcription factor GATA-2) induces transcription of [this gene product] [ExTRI, NTNU.Curated, Pavlidis2021, SIGNOR, TRRUST, DoRothEA confidence D; PMID 12385825, 16396960, 17244762, 18594277, 18653622, 19103719, 20838640, 21533184, 9305891]
- D3ZGG0 represses transcription of [this gene product] [ExTRI, NTNU.Curated; PMID 16216492, 22570333, 24055033]
- Lhx2 induces transcription of [this gene product] [ExTRI, Pavlidis2021, TRRUST, DoRothEA confidence D; PMID 17446187, 22535646]
- Rara induces transcription of [this gene product] [ExTRI, NTNU.Curated; PMID 7835286, 9296372]
- A0A0G2QBZ5 induces transcription of [this gene product] [ExTRI, NTNU.Curated; PMID 7835286]
- A6HIU8 represses transcription of [this gene product] [ExTRI, NTNU.Curated; PMID 24794873]
- Foxp3 regulates transcription of [this gene product] [HTRIdb; PMID 20554955]
- Pou2f1 represses transcription of [this gene product] [ExTRI, NTNU.Curated; PMID 8754837]
- Smad4 (SMAD family member 4) induces transcription of [this gene product] [ExTRI, NTNU.Curated; PMID 15345675]
- Tgfb1 (Transforming growth factor beta-1 proprotein) represses transcription of [this gene product] [SIGNOR; PMID 14623893]
- Transcription factors without a cited paper, each regulates transcription of [this gene product]: A0A1W2Q6B2 [TFe, DoRothEA confidence A]; A6JTC6 [ARACNe-GTEx, TFe, DoRothEA confidence A]
- Binding partners, no direction known: Cga [HINT, HPRD, NetPath; PMID 35940204, 35940205, 3839756, 5002675, 20181794, 3398850]

Target: Tshb
Identifier: P04652
Protein name: Thyrotropin subunit beta